L-proline biosynthesis in Canicola haemoglobinophilus

Class: Amino-acid biosynthesis. Proteins placed by automatic annotation (unreviewed entries).

Sub-pathway: L-glutamate 5-semialdehyde from L-glutamate
Step 1 of 2: glutamate 5-kinase (EC 2.7.2.11). Genes: proB (NCTC1659_01150, A0A1V4B2P5)
  L-glutamate + ATP = L-glutamyl 5-phosphate + ADP [RHEA:14877]
Step 2 of 2: glutamate-5-semialdehyde dehydrogenase (EC 1.2.1.41). Genes: proA (NCTC1659_02406, A0A1V4B0C6)
  L-glutamate 5-semialdehyde + phosphate + NADP(+) = L-glutamyl 5-phosphate + NADPH + H(+) [RHEA:19541]

Sub-pathway: L-proline from L-glutamate 5-semialdehyde
Step 1 of 1: pyrroline-5-carboxylate reductase (EC 1.5.1.2). Genes: proC (NCTC1659_01077, A0A1V4B294)
  L-proline + NADP(+) = (S)-1-pyrroline-5-carboxylate + NADPH + 2 H(+) [RHEA:14109]
  L-proline + NAD(+) = (S)-1-pyrroline-5-carboxylate + NADH + 2 H(+) [RHEA:14105]
